Organism: Glycine max
Source: MapMan bin assignment (PLAZA 5.0)

Genes assigned to this bin (13):
- CB5-A2 (cytochrome b5)
- Glyma.04G044300
- LOC100305546 (cytochrome b5-like heme/steroid binding domain-containing protein)
- LOC100305929 (uncharacterized LOC100305929)
- LOC100306380 (uncharacterized LOC100306380)
- LOC100306652 (putative cytochrome B5)
- LOC100500069 (uncharacterized LOC100500069)
- LOC100500537 (cytochrome b5 family protein)
- LOC100500611 (cytochrome b5)
- LOC100785360 (cytochrome b5)
- LOC100788796 (cytochrome b5)
- LOC100798640 (cytochrome b5)
- LOC113001935 (cytochrome B5)

MapMan bin: Lipid metabolism > fatty acid biosynthesis > fatty acid desaturation > electron supply > cytochrome electron shuttle hemoprotein (Cyt-b5)
Identifier: 5.1.7.1.2
Parent bin: Lipid metabolism > fatty acid biosynthesis > fatty acid desaturation > electron supply
